Organism: Luteimonas cucumeris. Proteins placed by automatic annotation (unreviewed entries).

Sub-pathway: sulfite from sulfate
Step 3 of 3: phosphoadenylyl-sulfate reductase (thioredoxin) (EC 1.8.4.8). Genes: cysH (IP90_02471, A0A562L2Q9)
  [thioredoxin]-disulfide + sulfite + adenosine 3',5'-bisphosphate + 2 H(+) = [thioredoxin]-dithiol + 3'-phosphoadenylyl sulfate [RHEA:11724]

Sub-pathway: hydrogen sulfide from sulfite (NADPH route)
Step 1 of 1: assimilatory sulfite reductase (NADPH) (EC 1.8.1.2). Genes: cysI (IP90_02472, A0A562L2Q0), IP90_02473 (A0A562L2Q5)
  hydrogen sulfide + 3 NADP(+) + 3 H2O = sulfite + 3 NADPH + 4 H(+) [RHEA:13801]

Pathway: hydrogen sulfide biosynthesis (sulfur metabolism) in Luteimonas cucumeris.
